Organism: Lycium barbarum. Proteins placed by automatic annotation (unreviewed entries).

Other members. Genes: DXS1 (A0A0A7DVX7), DXS2 (A0A0A7DW40)

Pathway: 1-deoxy-D-xylulose 5-phosphate biosynthesis (metabolic intermediate biosynthesis) in Lycium barbarum.
